# Predicted complex NPTX2-RCHY1-UBASH3B
Organism: Homo sapiens
Complex Portal accession: CPX-19675

Components:
1. NPTX2 (Neuronal pentraxin-2, UniProt P47972)
2. UBASH3B (Ubiquitin-associated and SH3 domain-containing protein B, UniProt Q8TF42)
3. RCHY1 (RING finger and CHY zinc finger domain-containing protein 1, UniProt Q96PM5)

hu.MAP: huMAP3_10450.1
Evidence: machine learning method evidence used in automatic assertion (ECO:0008004)